Ubiquinone and other terpenoid-quinone biosynthesis - Streptomyces solicathayae
KEGG pathway ssli00130
Organism: Streptomyces solicathayae (Prokaryotes > Bacteria > Actinomycetota > Streptomyces)
Derived from the reference map by orthology, which does not show that the pathway is active here.
Only part of this genome's gene assignments is listed here.
Class: Metabolism > Metabolism of cofactors and vitamins

Ubiquinone (UQ), also called coenzyme Q, and plastoquinone (PQ) are electron carriers in oxidative phosphorylation and photosynthesis, respectively. The quinoid nucleus of ubiquinone is derived from the shikimate pathway; 4-hydroxybenzoate is directly formed from chorismate in bacteria, while it can be formed from either chorismate or tyrosine in yeast. The following biosynthesis of terpenoid moiety involves reactions of prenylation, decarboxylation, and three hydroxylations alternating with three methylations. The order of these reactions are somewhat different between bacteria and yeast. Phylloquinone (vitamin K1), menaquinone (vitamin K2), and tocopherol (vitamin E) are fat-soluble vitamins. Phylloquinone is a compound present in all photosynthetic plants serving as a cofactor for photosystem I-mediated electron transport. Menaquinone is an obligatory component of the electron-transfer pathway in bacteria.

Reactions
* 4-Hydroxybenzoate + all-trans-Polyprenyl diphosphate => 4-Hydroxy-3-polyprenylbenzoate. all-trans-Polyprenyl diphosphate + 4-Hydroxybenzoate <=> 4-Hydroxy-3-polyprenylbenzoate + Diphosphate (R05000, EC 2.5.1.39). Catalysed by 4-hydroxybenzoate polyprenyltransferase: mqnP (R2D22_16005).
* 2-Methoxy-6-all-trans-polyprenyl-1,4-benzoquinol => 5-Methoxy-2-methyl-3-(all-trans-polyprenyl)benzene-1,4-diol. S-Adenosyl-L-methionine + 2-Methoxy-6-all-trans-polyprenyl-1,4-benzoquinol <=> S-Adenosyl-L-homocysteine + 5-Methoxy-2-methyl-3-(all-trans-polyprenyl)benzene-1,4-diol (R09737, EC 2.1.1.201). Catalysed by demethylmenaquinone methyltransferase / 2-methoxy-6-polyprenyl-1,4-benzoquinol methylase: R2D22_15830.
* Demethylmenaquinol => Menaquinol. Demethylmenaquinol + S-Adenosyl-L-methionine <=> Menaquinol + S-Adenosyl-L-homocysteine (R09736, EC 2.1.1.163). Catalysed by demethylmenaquinone methyltransferase / 2-methoxy-6-polyprenyl-1,4-benzoquinol methylase: R2D22_15830.
* 3-[(1-Carboxyvinyl)oxy]benzoate => 6-Amino-6-deoxyfutalosine. S-Adenosyl-L-methionine + 3-[(1-Carboxyvinyl)oxy]benzoate + H2O <=> 6-Amino-6-deoxyfutalosine + L-Methionine + HCO3- (R10667, EC 2.5.1.120). Catalysed by aminodeoxyfutalosine synthase: mqnE (R2D22_15980).
* Dehypoxanthine futalosine => Cyclic dehypoxanthine futalosine. Dehypoxanthine futalosine + S-Adenosyl-L-methionine <=> Cyclic dehypoxanthine futalosine + 5'-Deoxyadenosine + L-Methionine (R08588, EC 1.21.98.1). Catalysed by cyclic dehypoxanthinyl futalosine synthase: mqnC (R2D22_15855).
* Phylloquinone => Phylloquinol. Phylloquinone + NADH + H+ <=> Phylloquinol + NAD+ (R03816, EC 1.6.5.2). Catalysed by NAD(P)H dehydrogenase (quinone): wrbA (R2D22_19245).
* Menaquinone => Menaquinol. Menaquinone + H+ + NADH <=> Menaquinol + NAD+ (R02964, EC 1.6.5.2). Catalysed by NAD(P)H dehydrogenase (quinone): wrbA.
* 2-Polyprenyl-6-methoxy-1,4-benzoquinone + S-Adenosyl-L-methionine <=> 2-Polyprenyl-3-methyl-6-methoxy-1,4-benzoquinone + S-Adenosyl-L-homocysteine (R08774). Catalysed by demethylmenaquinone methyltransferase / 2-methoxy-6-polyprenyl-1,4-benzoquinol methylase: R2D22_15830.
